Tricarboxylic acid cycle in Phaeovibrio sulfidiphilus

Class: Carbohydrate metabolism. Proteins placed by automatic annotation (unreviewed entries).

Sub-pathway: isocitrate from oxaloacetate
Step 1 of 2: citrate synthase (unknown stereospecificity) (EC 2.3.3.16); citrate (Si)-synthase (EC 2.3.3.1). Genes: gltA (IHV25_09330, A0A8J7CWR9)
  oxaloacetate + acetyl-CoA + H2O = citrate + CoA + H(+) [RHEA:16845]
Step 2 of 2: aconitate hydratase (EC 4.2.1.3); 2-methylisocitrate dehydratase (EC 4.2.1.99). Genes: acnA (IHV25_07185, A0A8J6YMY1)
  citrate = D-threo-isocitrate [RHEA:10336]
  (2S,3R)-3-hydroxybutane-1,2,3-tricarboxylate = 2-methyl-cis-aconitate + H2O [RHEA:17941]

Sub-pathway: succinate from succinyl-CoA (ligase route)
Step 1 of 1: succinate--CoA ligase (ADP-forming) (EC 6.2.1.5); succinate--CoA ligase (GDP-forming) (EC 6.2.1.4). Genes: sucD (IHV25_08875, A0A8J7CES4)
  succinate + ATP + CoA = succinyl-CoA + ADP + phosphate [RHEA:17661]
  GTP + succinate + CoA = succinyl-CoA + GDP + phosphate [RHEA:22120]
Step 1 of 1: succinate--CoA ligase (ADP-forming) (EC 6.2.1.5); succinate--CoA ligase (GDP-forming) (EC 6.2.1.4); malate--CoA ligase (EC 6.2.1.9). Genes: sucC (IHV25_08870, A0A8J7CDI0)
  succinate + ATP + CoA = succinyl-CoA + ADP + phosphate [RHEA:17661]
  GTP + succinate + CoA = succinyl-CoA + GDP + phosphate [RHEA:22120]
  (S)-malate + ATP + CoA = (S)-malyl-CoA + ADP + phosphate [RHEA:26193]

Sub-pathway: fumarate from succinate (eukaryal route)
Step 1 of 1: succinate dehydrogenase (EC 1.3.5.1). Genes: IHV25_07175 (A0A8J7CCX2), IHV25_07170 (A0A8J7CPT5)
  a quinone + succinate = fumarate + a quinol [RHEA:40523]

Not placed at a step:
Other members. Genes: IHV25_00850 (A0A8J6YKG5), sdhD (IHV25_07165, A0A8J7CWF8)
